Dimethylallyl diphosphate biosynthesis in Reyranella soli

Class: Isoprenoid biosynthesis. Proteins placed by automatic annotation (unreviewed entries).

Sub-pathway: dimethylallyl diphosphate from (2E)-4-hydroxy-3-methylbutenyl diphosphate
Step 1 of 1: 4-hydroxy-3-methylbut-2-enyl diphosphate reductase (EC 1.17.7.4). Genes: ispH (RSO01_79040, A0A512NP64)
  isopentenyl diphosphate + 2 oxidized [2Fe-2S]-[ferredoxin] + H2O = (2E)-4-hydroxy-3-methylbut-2-enyl diphosphate + 2 reduced [2Fe-2S]-[ferredoxin] + 2 H(+) [RHEA:24488]
  dimethylallyl diphosphate + 2 oxidized [2Fe-2S]-[ferredoxin] + H2O = (2E)-4-hydroxy-3-methylbut-2-enyl diphosphate + 2 reduced [2Fe-2S]-[ferredoxin] + 2 H(+) [RHEA:24825]
Step 1 of 1: 4-hydroxy-3-methylbut-2-enyl diphosphate reductase (EC 1.17.7.4). Genes: ispH2 (RSO01_17630, A0A512N6I8)
  dimethylallyl diphosphate + 2 oxidized [2Fe-2S]-[ferredoxin] + H2O = (2E)-4-hydroxy-3-methylbut-2-enyl diphosphate + 2 reduced [2Fe-2S]-[ferredoxin] + 2 H(+) [RHEA:24825]
  isopentenyl diphosphate + 2 oxidized [2Fe-2S]-[ferredoxin] + H2O = (2E)-4-hydroxy-3-methylbut-2-enyl diphosphate + 2 reduced [2Fe-2S]-[ferredoxin] + 2 H(+) [RHEA:24488]
